Coenzyme metabolism > prenylquinone biosynthesis > accessory protein activities
Musa acuminata, MapMan bin assignment (PLAZA 5.0)

Identifier: 7.8.5
Parent bin: Coenzyme metabolism > prenylquinone biosynthesis
Child terms with annotated genes: Coenzyme metabolism > prenylquinone biosynthesis > accessory protein activities > accessory protein (COQ4) (2); Coenzyme metabolism > prenylquinone biosynthesis > accessory protein activities > ABC1-type kinase (COQ8) (2); Coenzyme metabolism > prenylquinone biosynthesis > accessory protein activities > accessory protein (COQ9) (1)

Coenzyme metabolism > prenylquinone biosynthesis > accessory protein activities > accessory protein (COQ4) (2):
Ma04_g05330, Ma04_g05370

Coenzyme metabolism > prenylquinone biosynthesis > accessory protein activities > ABC1-type kinase (COQ8) (2):
Ma05_g00060, Ma05_g00050

Coenzyme metabolism > prenylquinone biosynthesis > accessory protein activities > accessory protein (COQ9) (1):
Ma08_g31020
